Chloroalkane and chloroalkene degradation in Pseudomonas syringae pv. phaseolicola (strain 1448A / Race 6)
Subsystem of Path2Models BMID000000141850, a genome-scale metabolic model of Pseudomonas syringae pv. phaseolicola (strain 1448A / Race 6). It holds 10 reactions and 17 genes.
The model assigns no subsystems; reactions are grouped by the KEGG pathway of their KEGG reaction, so a group may be only a fragment of its pathway. Arrows are two-way because the pipeline did not curate directions.

reaction | equation | compartment | EC | gene rule | PMID
MNXR9912_i: Chloroacetic acid halidohydrolase | H(+) + glycolate + Cl(-) <-> chloroacetate + H2O | intracellular | 3.8.1.10, 3.8.1.2, 3.8.1.3, 3.8.1.9 | PSPPH_1747 or PSPPH_5028 | -
MNXR16009_i: Chloroacetaldehyde:NAD+ oxidoreductase | 2 H(+) + NADH(2-) + chloroacetate <-> chloroacetaldehyde + H2O + NAD(+) | intracellular | 1.2.1.-, 1.2.1.3 | PSPPH_3324 or PSPPH_3456 or PSPPH_3466 or PSPPH_4666 | -
MNXR16035_i: R05351 | H(+) + NADH(2-) + acetyl-CoA(4-) <-> CoA + oxirane + NAD(+) | intracellular | 1.1.1.- | PSPPH_1743 or PSPPH_2419 or PSPPH_2725 or PSPPH_3703 or PSPPH_3985 or PSPPH_4061 | -
MNXR15972_i: trans-3-Chloro-2-propene-1-ol:NAD+ oxidoreductase | H(+) + NADH(2-) + trans-3-Chloroallyl aldehyde <-> 3-chloroprop-2-en-1-ol + NAD(+) | intracellular | 1.1.1.1 | PSPPH_3816 or PSPPH_3994 | -
MNXR15973_i: cis-3-chloro-2-propene-1-ol:NAD+ oxidoreductase | H(+) + NADH(2-) + cis-3-Chloroallyl aldehyde <-> cis-3-chloroprop-2-en-1-ol + NAD(+) | intracellular | 1.1.1.1 | PSPPH_3816 or PSPPH_3994 | -
MNXR651_i: Formaldehyde:NAD+ oxidoreductase | H2O + formaldehyde + NAD(+) <-> 2 H(+) + NADH(2-) + formate | intracellular | 1.2.1.22, 1.2.1.24, 1.2.1.3, 1.2.1.32, 1.2.1.46, 1.5.1.12 | PSPPH_2569 or PSPPH_4756 | -
MNXR61048_i: toluene dioxygenase | 5 H(+) + 2 formate + 3 Cl(-) + NAD(+) <-> H(+) + NADH(2-) + trichloroethene + 2 H2O + dioxygen | intracellular | 1.14.12.11 | PSPPH_2340 | -
MNXR61047_i: toluene dioxygenase | 4 H(+) + 3 Cl(-) + glyoxylate + NAD(+) <-> H(+) + NADH(2-) + trichloroethene + H2O + dioxygen | intracellular | 1.14.12.11 | PSPPH_2340 | -
MNXR15975_i: R05237 | H2O + trans-3-Chloroallyl aldehyde <-> 2 H(+) + 3-chloroacrylate | intracellular | 1.2.1.3 | PSPPH_3324 or PSPPH_3456 or PSPPH_3466 or PSPPH_4666 | -
MNXR59811_i: R05238 | H2O + cis-3-Chloroallyl aldehyde <-> 2 H(+) + cis-3-Chloroacrylic acid | intracellular | 1.2.1.3 | PSPPH_3324 or PSPPH_3456 or PSPPH_3466 or PSPPH_4666 | -

Genes: PSPPH_1747, PSPPH_5028, PSPPH_1743, PSPPH_2419, PSPPH_2725, PSPPH_3703, PSPPH_3985, PSPPH_4061, PSPPH_3816, PSPPH_3994, PSPPH_3324, PSPPH_3456, PSPPH_3466, PSPPH_4666, PSPPH_2569, PSPPH_4756, PSPPH_2340